Phenylalanine metabolism in Pseudoxanthomonas mexicana CCH9 G4
Subsystem of AGORA2 Pseudoxanthomonas mexicana CCH9 G4, a genome-scale metabolic model of Pseudoxanthomonas mexicana CCH9 G4, version 2.01. It holds 15 reactions and 16 genes.
Reactions are grouped by the subsystem they have in other AGORA2 strains.

reaction | equation | compartment | EC | gene rule | PMID
DDPA: 3-deoxy-D-arabino-heptulosonate 7-phosphate synthetase | D-Erythrose 4-phosphate + Water + Phosphoenolpyruvate → 2-Dehydro-3-deoxy-D-arabino-heptonate 7-phosphate + hydrogenphosphate | cytoplasm | 4.1.2.15 | unknown gene and AX730_RS05160 and AX730_RS04090 | -
DHQS: 3-dehydroquinate synthase | 2-Dehydro-3-deoxy-D-arabino-heptonate 7-phosphate → 3-Dehydroquinate + hydrogenphosphate | cytoplasm | 4.2.3.4 | AX730_RS03920 | -
DHQTi: 3-dehydroquinate dehydratase, irreversible | 3-Dehydroquinate → 3-Dehydroshikimate + Water | cytoplasm | 4.2.1.10 | AX730_RS05125 | -
SHK3Dr: shikimate dehydrogenase | 3-Dehydroshikimate + proton + Nicotinamide adenine dinucleotide phosphate - reduced ⇌ Nicotinamide adenine dinucleotide phosphate + Shikimate | cytoplasm | 1.1.1.25 | AX730_RS02565 | -
SHKK: shikimate kinase | ATP + Shikimate → ADP + proton + Shikimate 5-phosphate | cytoplasm | 2.7.1.71 | AX730_RS03915 | -
PSCVT: 3-phosphoshikimate 1-carboxyvinyltransferase | Phosphoenolpyruvate + Shikimate 5-phosphate ⇌ 5-O-(1-Carboxyvinyl)-3-phosphoshikimate + hydrogenphosphate | cytoplasm | 2.5.1.19 | AX730_RS17480 | -
CHORS: chorismate synthase | 5-O-(1-Carboxyvinyl)-3-phosphoshikimate → chorismate + hydrogenphosphate | cytoplasm | 4.2.3.5 | AX730_RS06125 | -
CHORM: chorismate mutase | chorismate → Prephenate | cytoplasm | 5.4.99.5 | - | -
PPNDH: prephenate dehydratase | proton + Prephenate → Carbon dioxide + Water + keto-phenylpyruvate | cytoplasm | 4.2.1.51 | AX730_RS17485 | -
PHETA1: Phenylalanine Transaminase | 2-Oxoglutarate + L-phenylalanine ⇌ L-glutamate + keto-phenylpyruvate | cytoplasm | 2.6.1.1, 2.6.1.42, 2.6.1.5, 2.6.1.57, 2.6.1.58, 2.6.1.9 | (AX730_RS10680 and unknown gene) or AX730_RS13675 | -
PPOR: Phenylpyruvate:Oxygen Oxidoreductase (Hydroxylating, Decarboxylating) | O2 + keto-phenylpyruvate → 2-Hydroxyphenylacetate + Carbon dioxide | cytoplasm | 1.13.11.27 | AX730_RS15310 | -
OP4ENH: 2-oxopent-4-enoate hydratase | Water + 2-Oxopent-4-enoate → 4-Hydroxy-2-oxopentanoate | cytoplasm | 4.2.1.80 | AX730_RS17405 or AX730_RS04805 | -
HOPNTAL: 4-hydroxy-2-oxopentanoate aldolase | 4-Hydroxy-2-oxopentanoate → Acetaldehyde + Pyruvate | cytoplasm | 4.1.3.39 | AX730_RS04795 | -
PHE4MO: L-Phenylalanine,tetrahydrobiopterin:oxygen oxidoreductase | O2 + L-phenylalanine + 5,6,7,8-tetrahydrobiopterin → 6,7-dihydrobiopterin + Water + L-tyrosine | cytoplasm | 1.14.16.1 | AX730_RS16310 | -
PHETHPTOX2: L-Phenylalanine, Tetrahydrobiopterin:Oxygen Oxidoreductase (4-Hydroxylating) | O2 + L-phenylalanine + 5,6,7,8-tetrahydrobiopterin → 4a-hydroxytetrahydrobiopterin + L-tyrosine | cytoplasm | - | AX730_RS16310 | -